Cationic antimicrobial peptide (CAMP) resistance - Candidatus Methylopumilus planktonicus
KEGG pathway mbat01503
Organism: Candidatus Methylopumilus planktonicus (Prokaryotes > Bacteria > Betaproteobacteria > Methylopumilus)
Genes are placed on KEGG's reference pathway by orthology. The organism may not use every step.
Class: Human Diseases > Drug resistance: antimicrobial

[Interactions and regulation (reference wiring, genes placed by orthology)]
- BN1208_0019 [acrA] binds bepE.
- The complex of BN1208_0019 [acrA] + bepE binds BN1208_1363 [tolC].
- lpxA activates KDO2-lipid A.

[Genes]
- amiC (BN1208_0813): N-acetylmuramoyl-L-alanine amidase AmiC [K01448; EC 3.5.1.28]
- BN1208_0745: TPR repeat-containing protein [K04771; EC 3.4.21.107]
- BN1208_0992: putative periplasmic serine endoprotease DegP-like [K04771; EC 3.4.21.107]
- BN1208_1229: Trypsin-like protein serine protease [K04771; EC 3.4.21.107]
- BN1208_1347: conserved exported protein of unknown function [K04771; EC 3.4.21.107]
- BN1208_1380: Thiol:disulfide interchange protein [K03673; EC 1.8.4.15]
- ppiB (BN1208_0308): peptidyl-prolyl cis-trans isomerase B (rotamase B) [K03767; EC 5.2.1.8]
- BN1208_0019: Efflux transporter, RND family, MFP subunit [K03585]
- bepE (BN1208_0018): Efflux pump membrane transporter BepE [K18138]
- BN1208_1363: Type I secretion outer membrane protein, TolC family [K12340]
- lpxA (BN1208_0775): UDP-N-acetylglucosamine acetyltransferase [K00677; EC 2.3.1.129]
